MapMan bin: Multi-process regulation > ppGpp (hyperphosphorylated guanylate) signalling > bifunctional ppGpp synthetase and hydrolase (RSH)
Species: Beta vulgaris
Database: MapMan bin assignment (PLAZA 5.0)
Identifier: 27.13.2
Parent bin: Multi-process regulation > ppGpp (hyperphosphorylated guanylate) signalling

Genes assigned to this bin (1):
- EL10Ac7g16415
